Pathway: RNA polymerase - Helcococcus ovis
KEGG pathway hov03020
Organism: Helcococcus ovis (Prokaryotes > Bacteria > other Bacillota > Helcococcus)
Projected from a reference pathway through KEGG orthologs, so not all of it need apply to this organism.
Class: Genetic Information Processing > Transcription

[Genes]
- rpoB (EQF90_002075): DNA-directed RNA polymerase subunit beta [K03043; EC 2.7.7.6]
- rpoC (EQF90_002080): DNA-directed RNA polymerase subunit beta' [K03046; EC 2.7.7.6]
- EQF90_006595: DNA-directed RNA polymerase subunit alpha [K03040; EC 2.7.7.6]
- rpoZ (EQF90_003560): DNA-directed RNA polymerase subunit omega [K03060; EC 2.7.7.6]
